GPNMB
Organism: Bos taurus

Receptors in cell-cell communication lists:
1. CD44 (CD44 antigen): listed by ConnectomeDB2025; inferred from the human pair; PMID 29519253
2. EGFR: listed by ConnectomeDB2025; inferred from the human pair; PMID 33706413
3. GPR39 (G protein-coupled receptor 39): listed by ConnectomeDB2025; inferred from the human pair; PMID 39455836